# RNA biosynthesis > RNA polymerase II-dependent transcription > transcription co-activation > SAGA complex

Organism: Petunia axillaris
Source: MapMan bin assignment (PLAZA 5.0)

RNA biosynthesis > RNA polymerase II-dependent transcription > transcription co-activation > SAGA complex > HAT histone acetyltransferase module (8):
Peaxi162Scf00173g00326, Peaxi162Scf00420g00131, Peaxi162Scf00576g00122, Peaxi162Scf00700g00435, Peaxi162Scf00724g00116, Peaxi162Scf00802g00244, Peaxi162Scf01826g00015, Peaxi162Scf70695g00005

RNA biosynthesis > RNA polymerase II-dependent transcription > transcription co-activation > SAGA complex > DUB histone deubiquitinating module (4):
Peaxi162Scf00088g01025, Peaxi162Scf00540g00015, Peaxi162Scf00881g00228, Peaxi162Scf01419g00123

RNA biosynthesis > RNA polymerase II-dependent transcription > transcription co-activation > SAGA complex > SPT recruitment module (9):
Peaxi162Scf00016g02711, Peaxi162Scf00083g00425, Peaxi162Scf00195g10122, Peaxi162Scf00207g00036, Peaxi162Scf00207g01546, Peaxi162Scf00264g00021, Peaxi162Scf00314g00096, Peaxi162Scf00610g00377, Peaxi162Scf00736g00421

RNA biosynthesis > RNA polymerase II-dependent transcription > transcription co-activation > SAGA complex > component CHR5 (1):
Peaxi162Scf00062g00086

Identifier: 15.3.4.3
Parent bin: RNA biosynthesis > RNA polymerase II-dependent transcription > transcription co-activation
Child terms with annotated genes: RNA biosynthesis > RNA polymerase II-dependent transcription > transcription co-activation > SAGA complex > HAT histone acetyltransferase module (8); RNA biosynthesis > RNA polymerase II-dependent transcription > transcription co-activation > SAGA complex > DUB histone deubiquitinating module (4); RNA biosynthesis > RNA polymerase II-dependent transcription > transcription co-activation > SAGA complex > SPT recruitment module (9); RNA biosynthesis > RNA polymerase II-dependent transcription > transcription co-activation > SAGA complex > component CHR5 (1)
